One subsystem of EMBL GEMs Thalassotalea agarivorans DSM 19706, a genome-scale metabolic model of Thalassotalea agarivorans DSM 19706: 15 reactions and 15 genes.
The model file names no subsystems; reactions are grouped by the subsystem or pathway that their identifiers have in BiGG, VMH, KEGG or MetaCyc, so a group may be only a fragment of its pathway.

reaction | equation | compartment | EC | gene rule | PMID
Phosphoribosylpyrophosphate synthetase | ATP + Alpha-D-Ribose 5-phosphate <=> AMP + H+ + 5-Phospho-alpha-D-ribose 1-diphosphate | cytosol | 2.7.6.1 | WP_093330185.1 | -
ATP phosphoribosyltransferase | ATP + 5-Phospho-alpha-D-ribose 1-diphosphate => Diphosphate + 1-(5-Phosphoribosyl)-ATP | cytosol | 2.4.2.17 | WP_093328948.1 | -
Phosphoribosyl-ATP pyrophosphatase | H2O + 1-(5-Phosphoribosyl)-ATP => H+ + Diphosphate + 1-(5-Phosphoribosyl)-AMP | cytosol | 3.6.1.31 | WP_093328957.1 | -
Phosphoribosyl-AMP cyclohydrolase | H2O + 1-(5-Phosphoribosyl)-AMP => 1-(5-Phosphoribosyl)-5-[(5-phosphoribosylamino)methylideneamino]imidazole-4-carboxamide | cytosol | 3.5.4.19 | WP_093328957.1 | -
1-(5-phosphoribosyl)-5-[(5-phosphoribosylamino)methylideneamino)imidazole-4-carboxamide isomerase | 1-(5-Phosphoribosyl)-5-[(5-phosphoribosylamino)methylideneamino]imidazole-4-carboxamide <=> 5-[(5-phospho-1-deoxyribulos-1-ylamino)methylideneamino]-1-(5-phosphoribosyl)imidazole-4-carboxamide | cytosol | 5.3.1.16 | WP_093328954.1 | -
Imidazole-glycerol-3-phosphate synthase | L-Glutamine + 5-[(5-phospho-1-deoxyribulos-1-ylamino)methylideneamino]-1-(5-phosphoribosyl)imidazole-4-carboxamide => 5-Amino-1-(5-Phospho-D-ribosyl)imidazole-4-carboxamide + D-erythro-1-(Imidazol-4-yl)glycerol 3-phosphate + L-Glutamate + H+ | cytosol | 4.1.3.- | WP_093328952.1 and WP_093328955.1 | -
Imidazoleglycerol-phosphate dehydratase | D-erythro-1-(Imidazol-4-yl)glycerol 3-phosphate => H2O + 3-(Imidazol-4-yl)-2-oxopropyl phosphate | cytosol | 4.2.1.19 | WP_093328951.1 | -
Histidinol-phosphate transaminase | L-Glutamate + 3-(Imidazol-4-yl)-2-oxopropyl phosphate => 2-Oxoglutarate + L-Histidinol phosphate | cytosol | 2.6.1.9 | WP_093328949.1 | -
Histidinol-phosphatase | H2O + L-Histidinol phosphate => L-Histidinol + Phosphate | cytosol | 3.1.3.15 | WP_093328951.1 | -
Histidinol dehydrogenase | H2O + L-Histidinol + 2 NAD+ => 3 H+ + L-Histidine + 2 NADH | cytosol | 1.1.1.23 | WP_093329106.1 | -
Histidase r | L-Histidine => Ammonium + Urocanate | cytosol | 4.3.1.3 | WP_093331134.1 | -
Urocanase | H2O + Urocanate => 4-Imidazolone-5-propanoate | cytosol | 4.2.1.49 | WP_093330981.1 | -
Imidazolonepropionase | H2O + 4-Imidazolone-5-propanoate => H+ + N-Formimidoyl-L-glutamate | cytosol | 3.5.2.7 | WP_093328630.1 or WP_093330988.1 | -
FORGLUIH | 2 H+ + H2O + N-Formimidoyl-L-glutamate => Ammonia + N-Formyl-L-glutamate | cytosol | 3.5.3.13 | WP_093328608.1 | -
N-Formyl-L-glutamate amidohydrolase | H2O + N-Formyl-L-glutamate => Formate + L-Glutamate + 2 H+ | cytosol | 3.5.1.68 | WP_093328609.1 | -

Subsystem: Histidine metabolism